Carbon fixation in photosynthetic organisms - Thiorhodovibrio frisius
KEGG pathway tfri00710
Organism: Thiorhodovibrio frisius (Prokaryotes > Bacteria > other Gammaproteobacteria > Thiorhodovibrio)
The steps and any description are KEGG's general ones. This genome's genes are matched to them by orthology.
Only part of this genome's gene assignments is listed here.
Class: Metabolism > Energy metabolism

CAM (Crassulacean acid metabolism), light (module M00169, complete in this genome):
Step 1: (S)-Malate <=> Pyruvate + CO2. (S)-Malate + NADP+ <=> Pyruvate + CO2 + NADPH + H+ (R00216, EC 1.1.1.40). Catalysed by malate dehydrogenase (oxaloacetate-decarboxylating)(NADP+): maeB (Thiofri_04337), maeA (Thiofri_04884).
Step 2: Pyruvate => Phosphoenolpyruvate. ATP + Pyruvate + Orthophosphate <=> AMP + Phosphoenolpyruvate + Diphosphate (R00206, EC 2.7.9.1). Catalysed by pyruvate, orthophosphate dikinase: ppdK (Thiofri_02310).

Reductive pentose phosphate cycle (Calvin cycle) (module M00165, partly present):
Step 1: CO2 + D-Ribulose 1,5-bisphosphate => 3-Phospho-D-glycerate. D-Ribulose 1,5-bisphosphate + CO2 + H2O <=> 2 3-Phospho-D-glycerate (R00024, EC 4.1.1.39). Catalysed by ribulose-bisphosphate carboxylase large chain: rlp2 (Thiofri_00013), cbbL2 (Thiofri_03064), cbbM (Thiofri_04982); ribulose-bisphosphate carboxylase small chain: cbbS (Thiofri_03063).
Step 2: 3-Phospho-D-glycerate => 3-Phospho-D-glyceroyl phosphate. ATP + 3-Phospho-D-glycerate <=> ADP + 3-Phospho-D-glyceroyl phosphate (R01512, EC 2.7.2.3). Catalysed by phosphoglycerate kinase: pgk (Thiofri_04204).
Step 3: 3-Phospho-D-glyceroyl phosphate => D-Glyceraldehyde 3-phosphate. D-Glyceraldehyde 3-phosphate + Orthophosphate + NAD+ <=> 3-Phospho-D-glyceroyl phosphate + NADH + H+ (R01061, EC 1.2.1.12). Catalysed by glyceraldehyde 3-phosphate dehydrogenase (phosphorylating): gapA (Thiofri_04206).
Step 4: D-Glyceraldehyde 3-phosphate <=> Glycerone phosphate (R01015, EC 5.3.1.1). Catalysed by triosephosphate isomerase (TIM): tpiA (Thiofri_03015).
Step 5: D-Glyceraldehyde 3-phosphate + Glycerone phosphate => D-Fructose 1,6-bisphosphate. D-Fructose 1,6-bisphosphate <=> Glycerone phosphate + D-Glyceraldehyde 3-phosphate (R01068, EC 4.1.2.13). Catalysed by fructose-bisphosphate aldolase, class II: fbaA (Thiofri_04202).
Step 6: D-Fructose 1,6-bisphosphate => D-Fructose 6-phosphate. D-Fructose 1,6-bisphosphate + H2O <=> D-Fructose 6-phosphate + Orthophosphate (R00762, EC 3.1.3.11). Catalysed by fructose-1,6-bisphosphatase I: fbp (Thiofri_03755).
Step 7: D-Fructose 6-phosphate + D-Glyceraldehyde 3-phosphate <=> D-Erythrose 4-phosphate + D-Xylulose 5-phosphate (R01067, EC 2.2.1.1). Catalysed by transketolase: tktA (Thiofri_04207).
Step 8: D-Erythrose 4-phosphate + Glycerone phosphate => Sedoheptulose 1,7-bisphosphate. Sedoheptulose 1,7-bisphosphate <=> Glycerone phosphate + D-Erythrose 4-phosphate (R01829, EC 4.1.2.13). Catalysed by fructose-bisphosphate aldolase, class II: fbaA.
Step 9: From the product of step 7: D-Erythrose 4-phosphate + D-Fructose 6-phosphate => Sedoheptulose 7-phosphate + D-Glyceraldehyde 3-phosphate. Sedoheptulose 7-phosphate + D-Glyceraldehyde 3-phosphate <=> D-Erythrose 4-phosphate + D-Fructose 6-phosphate (R08575, EC 2.2.1.2). Catalysed by transaldolase: talA (Thiofri_02551).
Step 10: From the product of step 8: Sedoheptulose 1,7-bisphosphate => Sedoheptulose 7-phosphate. Reaction R01845.
Step 11: Sedoheptulose 7-phosphate + D-Glyceraldehyde 3-phosphate <=> D-Ribose 5-phosphate + D-Xylulose 5-phosphate (R01641, EC 2.2.1.1). Catalysed by transketolase: tktA.
Step 12: D-Ribose 5-phosphate <=> D-Ribulose 5-phosphate (R01056, EC 5.3.1.6). Catalysed by ribose 5-phosphate isomerase A: rpiA (Thiofri_04351).
Step 13: From the product of step 11: D-Xylulose 5-phosphate => D-Ribulose 5-phosphate. D-Ribulose 5-phosphate <=> D-Xylulose 5-phosphate (R01529, EC 5.1.3.1). Catalysed by ribulose-phosphate 3-epimerase: rpe (Thiofri_03927).
Step 14: D-Ribulose 5-phosphate => D-Ribulose 1,5-bisphosphate. Reaction R01523.

Further reactions:
  Phosphoenolpyruvate => Oxaloacetate. Orthophosphate + Oxaloacetate <=> H2O + Phosphoenolpyruvate + CO2 (R00345, EC 4.1.1.31). Catalysed by phosphoenolpyruvate carboxylase: ppc (Thiofri_01788).

Modules complete in this genome:
  CAM (Crassulacean acid metabolism), light (M00169)
